# Lipopolysaccharide biosynthesis - Chelativorans sp. AA-79
KEGG pathway chea00540
Organism: Chelativorans sp. AA-79 (Prokaryotes > Bacteria > Alphaproteobacteria > Chelativorans)
The steps and any description are KEGG's general ones. This genome's genes are matched to them by orthology.
Class: Metabolism > Glycan biosynthesis and metabolism

[KDO2-lipid A biosynthesis, Raetz pathway, LpxL-LpxM type (module M00060, partly present)]
Step 1: UDP-N-acetyl-alpha-D-glucosamine => UDP-3-O-(3-hydroxytetradecanoyl)-N-acetylglucosamine. (3R)-3-Hydroxytetradecanoyl-[acyl-carrier protein] + UDP-N-acetyl-alpha-D-glucosamine <=> Acyl-carrier protein + UDP-3-O-(3-hydroxytetradecanoyl)-N-acetylglucosamine (R04567, EC 2.3.1.129). Catalysed by UDP-N-acetylglucosamine acyltransferase: lpxA (PVE73_12895).
Step 2: UDP-3-O-(3-hydroxytetradecanoyl)-N-acetylglucosamine => UDP-3-O-(3-hydroxytetradecanoyl)-D-glucosamine. UDP-3-O-(3-hydroxytetradecanoyl)-N-acetylglucosamine + H2O <=> UDP-3-O-(3-hydroxytetradecanoyl)-D-glucosamine + Acetate (R04587, EC 3.5.1.108). Catalysed by UDP-3-O-[3-hydroxymyristoyl] N-acetylglucosamine deacetylase: lpxC (PVE73_10675).
Step 3: UDP-3-O-(3-hydroxytetradecanoyl)-D-glucosamine => UDP-2,3-bis(3-hydroxytetradecanoyl)glucosamine. UDP-3-O-(3-hydroxytetradecanoyl)-D-glucosamine + (3R)-3-Hydroxytetradecanoyl-[acyl-carrier protein] <=> UDP-2,3-bis(3-hydroxytetradecanoyl)glucosamine + Acyl-carrier protein (R04550, EC 2.3.1.191). Catalysed by UDP-3-O-[3-hydroxymyristoyl] glucosamine N-acyltransferase: lpxD (PVE73_12885).
Step 4: UDP-2,3-bis(3-hydroxytetradecanoyl)glucosamine => Lipid X. UDP-2,3-bis(3-hydroxytetradecanoyl)glucosamine + H2O <=> UMP + Lipid X (R04549, EC 3.6.1.54). Catalysed by UDP-2,3-diacylglucosamine hydrolase: lpxI (PVE73_12900).
Step 5: UDP-2,3-bis(3-hydroxytetradecanoyl)glucosamine + Lipid X => Lipid A disaccharide. UDP-2,3-bis(3-hydroxytetradecanoyl)glucosamine + Lipid X <=> UDP + Lipid A disaccharide (R04606, EC 2.4.1.182). Catalysed by lipid-A-disaccharide synthase: lpxB (PVE73_12905).
Step 6: Lipid A disaccharide => 2,3,2'3'-Tetrakis(3-hydroxytetradecanoyl)-D-glucosaminyl-1,6-beta-D-glucosamine 1,4'-bisphosphate. ATP + Lipid A disaccharide <=> ADP + 2,3,2'3'-Tetrakis(3-hydroxytetradecanoyl)-D-glucosaminyl-1,6-beta-D-glucosamine 1,4'-bisphosphate (R04657, EC 2.7.1.130). Catalysed by tetraacyldisaccharide 4'-kinase: lpxK (PVE73_20445).
Step 7: 2,3,2'3'-Tetrakis(3-hydroxytetradecanoyl)-D-glucosaminyl-1,6-beta-D-glucosamine 1,4'-bisphosphate => 3-Deoxy-D-manno-octulosonyl-lipid IV(A). 2,3,2'3'-Tetrakis(3-hydroxytetradecanoyl)-D-glucosaminyl-1,6-beta-D-glucosamine 1,4'-bisphosphate + CMP-3-deoxy-D-manno-octulosonate <=> 3-Deoxy-D-manno-octulosonyl-lipid IV(A) + CMP (R04658, EC 2.4.99.12). Catalysed by 3-deoxy-D-manno-octulosonic-acid transferase: waaA (PVE73_20450).
Step 8: 3-Deoxy-D-manno-octulosonyl-lipid IV(A) => KDO2-lipid IVA. 3-Deoxy-D-manno-octulosonyl-lipid IV(A) + CMP-3-deoxy-D-manno-octulosonate <=> KDO2-lipid IVA + CMP (R05074, EC 2.4.99.13). Catalysed by 3-deoxy-D-manno-octulosonic-acid transferase: waaA.
Step 9: KDO2-lipid IVA => Lauroyl-KDO2-lipid IV(A). Dodecanoyl-[acyl-carrier protein] + KDO2-lipid IVA <=> Lauroyl-KDO2-lipid IV(A) + Acyl-carrier protein (R05146, EC 2.3.1.241). Catalysed by Kdo2-lipid IVA lauroyltransferase/acyltransferase: PVE73_11190.
Step 10: Lauroyl-KDO2-lipid IV(A) => KDO2-lipid A. Reaction R05075. No gene is listed for this step.

[Further reactions]
  Lipid IVB => Deacyl-lipid IVB. Lipid IVB + H2O <=> Deacyl-lipid IVB + (R)-3-Hydroxymyristic acid (R12198, EC 3.1.1.-). Catalysed by lipid A 3-O-deacylase: PVE73_13860.
  2,3,2'3'-Tetrakis(3-hydroxytetradecanoyl)-D-glucosaminyl-1,6-beta-D-glucosamine 1,4'-bisphosphate => Deacyl-lipid IVA. 2,3,2'3'-Tetrakis(3-hydroxytetradecanoyl)-D-glucosaminyl-1,6-beta-D-glucosamine 1,4'-bisphosphate + H2O <=> Deacyl-lipid IVA + (R)-3-Hydroxymyristic acid (R12199, EC 3.1.1.-). Catalysed by lipid A 3-O-deacylase: PVE73_13860.
  D-Arabinose 5-phosphate => 3-Deoxy-D-manno-octulosonate 8-phosphate. 3-Deoxy-D-manno-octulosonate 8-phosphate + Orthophosphate <=> Phosphoenolpyruvate + D-Arabinose 5-phosphate + H2O (R03254, EC 2.5.1.55). Catalysed by 2-dehydro-3-deoxyphosphooctonate aldolase (KDO 8-P synthase): kdsA (PVE73_13495).
  3-Deoxy-D-manno-octulosonate => CMP-3-deoxy-D-manno-octulosonate. CTP + 3-Deoxy-D-manno-octulosonate <=> Diphosphate + CMP-3-deoxy-D-manno-octulosonate (R03351, EC 2.7.7.38). Catalysed by 3-deoxy-manno-octulosonate cytidylyltransferase (CMP-KDO synthetase): PVE73_25780.
  Octadecanoyl-[acyl-carrier protein] + H. pylori KDO2-lipid IVA <=> Stearoyl-KDO2-lipid IVA + Acyl-carrier protein (R12193, EC 2.3.1.-). Catalysed by Kdo2-lipid IVA lauroyltransferase/acyltransferase: PVE73_11190.
  D-Arabinose 5-phosphate <=> D-Ribulose 5-phosphate (R01530, EC 5.3.1.13). Catalysed by arabinose-5-phosphate isomerase: PVE73_05220.
  3-Deoxy-D-manno-octulosonyl-lipid IV(A) + CMP-3-deoxy-D-manno-octulosonate <=> Di[3-deoxy-D-manno-octulosonyl]-lipid IV(A) + CMP (R06285, EC 2.4.99.13). Catalysed by 3-deoxy-D-manno-octulosonic-acid transferase: waaA.
